Organism: Chinchilla lanigera
Source: Rat Genome Database Pathway Ontology annotations
Evidence codes: ISO sequence orthology

Genes annotated directly: ISO from SMPDB (19):
- Il4i1 (interleukin 4 induced 1)
- Mat2a (methionine adenosyltransferase 2A)
- Dnmt1 (DNA methyltransferase 1)
- Bhmt (betaine--homocysteine S-methyltransferase)
- Ahcy (adenosylhomocysteinase)
- Chdh (choline dehydrogenase)
- Cth (cystathionine gamma-lyase)
- Msrb2 (methionine sulfoxide reductase B2)
- Mtfmt (mitochondrial methionyl-tRNA formyltransferase)
- Mtr (5-methyltetrahydrofolate-homocysteine methyltransferase)
- Srm (spermidine synthase)
- Mtap (methylthioadenosine phosphorylase)
- Msrb3 (methionine sulfoxide reductase B3)
- Mars1 (methionyl-tRNA synthetase 1)
- Cbs (cystathionine beta-synthase)
- Mthfr
- Amd1 (adenosylmethionine decarboxylase 1)
- Shmt1 (serine hydroxymethyltransferase 1)
- Mat2b (methionine adenosyltransferase 2 non-catalytic beta subunit)

Pathway: methylenetetrahydrofolate reductase deficiency pathway
A rather common condition resulting from alterations in folate metabolism and due to defects in methylenetetrahydrofolate reductase (MTHFR) gene.
Identifier: PW:0002343
Parent terms: is a homocystinuria pathway; is a muscle spasticity disorder pathway
